Pathway: beta-Alanine metabolism - Boudabousia tangfeifanii
KEGG pathway avu00410
Organism: Boudabousia tangfeifanii (Prokaryotes > Bacteria > Actinomycetota > Boudabousia)
Genes are placed on KEGG's reference pathway by orthology. The organism may not use every step.
Class: Metabolism > Metabolism of other amino acids

[Reactions]
* beta-Alanine => Pantothenate. ATP + (R)-Pantoate + beta-Alanine <=> AMP + Diphosphate + Pantothenate (R02473, EC 6.3.2.1). Catalysed by pantoate--beta-alanine ligase: BK816_06820.
* L-Aspartate => beta-Alanine. L-Aspartate <=> beta-Alanine + CO2 (R00489, EC 4.1.1.11). Catalysed by aspartate 1-decarboxylase: BK816_06815.
